Organism: Rattus norvegicus (translated from human by orthology)

Regulation collected from pathway and interaction resources:
1. A0A0G2JSI8 regulates transcription of [this gene product] [HTRIdb; PMID 20610535]
2. Binding partners, no direction known: Hgs [HINT, IntAct; PMID 26871637, 25416956, 31515488]; Ints9 [HINT, IntAct; PMID 33243860, 33548203, 33961781, 34762484, 36869814, 38570683]

Target: Ints4
Identifier: A0A8I6G5J7